Organism: Algoriphagus kandeliae. Proteins placed by automatic annotation (unreviewed entries).

Sub-pathway: CDP-diacylglycerol from sn-glycerol 3-phosphate
Step 3 of 3: phosphatidate cytidylyltransferase (EC 2.7.7.41). Genes: E4S40_07925 (A0A4Y9QXU0)
  a 1,2-diacyl-sn-glycero-3-phosphate + CTP + H(+) = a CDP-1,2-diacyl-sn-glycerol + diphosphate [RHEA:16229]

Pathway: CDP-diacylglycerol biosynthesis (phospholipid metabolism) in Algoriphagus kandeliae.
